ecModel_batch_curated (Yeast-Species-GEMs, ec_Saccharomyces_eubayanus_GEM): Aminoacyl-tRNA biosynthesis
Organism: Saccharomyces eubayanus
34 reactions and 35 genes.

- ATP + L-alanine + tRNA(Ala) -> Ala-tRNA(Ala) + AMP + diphosphate in the cytoplasm. alanyl-tRNA synthetase (EC 6.1.1.7), encoded by Saccharomyces_eubayanus@Seq_303.
- ATP + L-arginine + tRNA(Arg) -> AMP + Arg-tRNA(Arg) + diphosphate in the cytoplasm. arginyl-tRNA synthetase (EC 6.1.1.19), encoded by A0A0L8RPV3_SACEU.
- ATP + L-arginine + tRNA(Arg) -> AMP + Arg-tRNA(Arg) + diphosphate in the mitochondrion. arginyl-tRNA synthetase (EC 6.1.1.19), encoded by A0A0L8RPV3_SACEU.
- ATP + L-asparagine + tRNA(Asn) -> AMP + Asn-tRNA(Asn) + diphosphate in the cytoplasm. Asparaginyl-tRNA synthetase (EC 6.1.1.22), encoded by A0A0L8RI93_SACEU or A0A0L8RIS7_SACEU.
- ATP + L-asparagine + tRNA(Asn) -> AMP + Asn-tRNA(Asn) + diphosphate in the mitochondrion. asparaginyl-tRNA synthetase, miotchondrial (EC 6.1.1.22), encoded by A0A0L8RN26_SACEU.
- ATP + L-aspartate + tRNA(Asp) -> AMP + Asp-tRNA(Asp) + diphosphate in the cytoplasm. Aspartyl-tRNA synthetase (EC 6.1.1.12), encoded by A0A0L8RE32_SACEU.
- ATP + L-aspartate + tRNA(Asp) -> AMP + Asp-tRNA(Asp) + diphosphate in the mitochondrion. Aspartyl-tRNA synthetase (EC 6.1.1.12), encoded by A0A0L8R9W3_SACEU.
- ATP + L-cysteine + tRNA(Cys) -> AMP + Cys-tRNA(Cys) + diphosphate in the cytoplasm. cysteinyl-tRNA synthetase (EC 6.1.1.16), encoded by A0A0L8RBW3_SACEU.
- ATP + L-glutamine + tRNA(Gln) -> AMP + diphosphate + Gln-tRNA(Gln) in the cytoplasm. glutaminyl-tRNA synthetase (EC 6.1.1.18), encoded by A0A0L8RBV7_SACEU.
- ATP + L-glutamate + tRNA(Glu) -> AMP + diphosphate + Glu-tRNA(Glu) in the cytoplasm. glutamyl-tRNA synthetase (EC 6.1.1.17), encoded by A0A0L8RJF9_SACEU.
- ATP + L-glutamate + tRNA(Glu) -> AMP + diphosphate + Glu-tRNA(Glu) in the mitochondrion. glutamyl-tRNA synthetase (EC 6.1.1.17), encoded by A0A0L8RIM3_SACEU.
- ATP + L-glycine + tRNA(Gly) -> AMP + diphosphate + Gly-tRNA(Gly) in the cytoplasm. glycyl-tRNA synthetase (EC 6.1.1.14), encoded by A0A0L8RLW5_SACEU or A0A0L8RB09_SACEU.
- ATP + L-histidine + tRNA(His) -> AMP + diphosphate + His-tRNA(His) in the cytoplasm. histidyl-tRNA synthetase (EC 6.1.1.21), encoded by A0A0L8RAA8_SACEU.
- ATP + L-histidine + tRNA(His) -> AMP + diphosphate + His-tRNA(His) in the mitochondrion. histidyl-tRNA synthetase (EC 6.1.1.21), encoded by A0A0L8RAA8_SACEU.
- ATP + L-isoleucine + tRNA(Ile) -> AMP + diphosphate + Ile-tRNA(Ile) in the cytoplasm. isoleucyl-tRNA synthetase (EC 6.1.1.5), encoded by A0A0L8RMU2_SACEU.
- ATP + L-isoleucine + tRNA(Ile) -> AMP + diphosphate + Ile-tRNA(Ile) in the mitochondrion. isoleucyl-tRNA synthetase (EC 6.1.1.5), encoded by A0A0L8RA08_SACEU.
- ATP + L-leucine + tRNA(Leu) -> AMP + diphosphate + Leu-tRNA(Leu) in the cytoplasm. leucyl-tRNA synthetase (EC 6.1.1.4), encoded by A0A0L8R9P3_SACEU.
- ATP + L-leucine + tRNA(Leu) -> AMP + diphosphate + Leu-tRNA(Leu) in the mitochondrion. leucyl-tRNA synthetase (EC 6.1.1.4), encoded by A0A0L8RF38_SACEU.
- ATP + L-methionine + tRNA(Met) -> AMP + diphosphate + Met-tRNA(Met) in the cytoplasm. methionyl-tRNA synthetase (EC 6.1.1.10), encoded by A0A0L8RJY5_SACEU.
- ATP + L-methionine + tRNA(Met) -> AMP + diphosphate + Met-tRNA(Met) in the mitochondrion. methionyl-tRNA synthetase (EC 6.1.1.10), encoded by A0A0L8RJR3_SACEU.
- ATP + L-phenylalanine + tRNA(Phe) -> AMP + diphosphate + Phe-tRNA(Phe) in the cytoplasm. phenylalanyl-tRNA synthetase (EC 6.1.1.20), encoded by A0A0L8RJY9_SACEU and A0A0L8REB0_SACEU.
- ATP + L-proline + tRNA(Pro) -> AMP + diphosphate + H+ + Pro-tRNA(Pro) in the cytoplasm. prolyl-tRNA synthetase (EC 6.1.1.15), encoded by A0A0L8RI18_SACEU.
- ATP + L-serine + tRNA(Ser) -> AMP + diphosphate + Ser-tRNA(Ser) in the cytoplasm. seryl-tRNA synthetase (EC 6.1.1.11), encoded by A0A0L8RNY8_SACEU or A0A0L8RQ44_SACEU.
- ATP + L-threonine + tRNA(Thr) -> AMP + diphosphate + Thr-tRNA(Thr) in the cytoplasm. threonyl-tRNA synthetase (EC 6.1.1.3), encoded by A0A0L8RH66_SACEU.
- ATP + L-threonine + tRNA(Thr) -> AMP + diphosphate + Thr-tRNA(Thr) in the mitochondrion. threonyl-tRNA synthetase (EC 6.1.1.3), encoded by A0A0L8RFK4_SACEU.
- ATP + L-tryptophan + tRNA(Trp) -> AMP + diphosphate + Trp-tRNA(Trp) in the cytoplasm. tryptophanyl-tRNA synthetase (EC 6.1.1.2), encoded by A0A0L8RHQ9_SACEU.
- ATP + L-valine + tRNA(Val) -> AMP + diphosphate + Val-tRNA(Val) in the cytoplasm. valyl-tRNA synthetase (EC 6.1.1.9), encoded by A0A0L8RJQ5_SACEU.
- ATP + L-valine + tRNA(Val) -> AMP + diphosphate + Val-tRNA(Val) in the mitochondrion. valyl-tRNA synthetase (EC 6.1.1.9), encoded by A0A0L8RJQ5_SACEU.
- 4-guanidinobutanamide + H2O + 0.00023148 prot_A0A0L8RE07 -> 4-guanidinobutanoic acid + ammonium in the cytoplasm. amidase (No1), encoded by A0A0L8RE07_SACEU.
- ATP + L-lysine + tRNA(Lys) + 6.0783e-06 prot_A0A0L8RMV8 -> AMP + diphosphate + Lys-tRNA(Lys) in the cytoplasm. lysyl-tRNA synthetase (No1), encoded by A0A0L8RMV8_SACEU.
- ATP [mitochondrion] + L-lysine [mitochondrion] + tRNA(Lys) [mitochondrion] + 6.0783e-06 prot_A0A0L8RCC0 [cytoplasm] -> AMP [mitochondrion] + diphosphate [mitochondrion] + Lys-tRNA(Lys) [mitochondrion]. lysyl-tRNA synthetase (No1), encoded by A0A0L8RCC0_SACEU.
- ATP [mitochondrion] + L-phenylalanine [mitochondrion] + tRNA(Phe) [mitochondrion] + 1.5964e-06 prot_A0A0L8RAA7 [cytoplasm] -> AMP [mitochondrion] + diphosphate [mitochondrion] + Phe-tRNA(Phe) [mitochondrion]. phenylalanyl-tRNA synthetase (No1), encoded by A0A0L8RAA7_SACEU.
- ATP + L-tyrosine + tRNA(Tyr) + 6.0386e-05 prot_A0A0L8RK24 -> AMP + diphosphate + Tyr-tRNA(Tyr) in the cytoplasm. tyrosyl-tRNA synthetase (No1), encoded by A0A0L8RK24_SACEU.
- ATP [mitochondrion] + L-tyrosine [mitochondrion] + tRNA(Tyr) [mitochondrion] + 6.0386e-05 prot_A0A0L8RAK1 [cytoplasm] -> AMP [mitochondrion] + diphosphate [mitochondrion] + Tyr-tRNA(Tyr) [mitochondrion]. tyrosyl-tRNA synthetase (No1), encoded by A0A0L8RAK1_SACEU.